Organism: Lolium perenne
Source: MapMan bin assignment (PLAZA 5.0)

Genes assigned to this bin (2):
- V3.Lp_chr2_0G3140
- V3.Lp_chr2_0G6804

MapMan bin: RNA biosynthesis > transcriptional regulation > B3  transcription factor superfamily > transcription factor (LAV-VAL)
Identifier: 15.5.5.4
Parent bin: RNA biosynthesis > transcriptional regulation > B3  transcription factor superfamily
